Glycogen metabolism in Galleria mellonella

Class: Glycan biosynthesis. Proteins placed by automatic annotation (unreviewed entries).

Other members. Genes: LOC113517108 (A0A6J1WQ70), LOC113523299 (A0A6J1X549)
